Protoporphyrin-IX biosynthesis in Corynebacterium pelargi

Class: Porphyrin-containing compound metabolism. Proteins placed by automatic annotation (unreviewed entries).

Sub-pathway: 5-aminolevulinate from L-glutamyl-tRNA(Glu)
Step 1 of 2: glutamyl-tRNA reductase (EC 1.2.1.70). Genes: hemA (CPELA_09905, A0A410WBA5)
  (S)-4-amino-5-oxopentanoate + tRNA(Glu) + NADP(+) = L-glutamyl-tRNA(Glu) + NADPH + H(+) [RHEA:12344]
Step 2 of 2: glutamate-1-semialdehyde 2,1-aminomutase (EC 5.4.3.8). Genes: hemL (CPELA_09860, A0A410WB65)
  (S)-4-amino-5-oxopentanoate = 5-aminolevulinate [RHEA:14265]

Sub-pathway: coproporphyrinogen-III from 5-aminolevulinate
Step 1 of 4: porphobilinogen synthase (EC 4.2.1.24). Genes: hemB (CPELA_09890, A0A410WBA3)
  2 5-aminolevulinate = porphobilinogen + 2 H2O + H(+) [RHEA:24064]
Step 4 of 4: uroporphyrinogen decarboxylase (EC 4.1.1.37). Genes: hemE (CPELA_09870, A0A410WBA2)
  uroporphyrinogen III + 4 H(+) = coproporphyrinogen III + 4 CO2 [RHEA:19865]
